Cytoskeleton organisation > microfilament network > actin polymerisation > villin actin-crosslinking factor
Pisum sativum, MapMan bin assignment (PLAZA 5.0)

Identifier: 20.2.2.5
Parent bin: Cytoskeleton organisation > microfilament network > actin polymerisation

Genes assigned to this bin (9):
Psat0s4042g0160 Psat1g145920 Psat3g072880 Psat3g082880 Psat3g091240 Psat5g160000 Psat6g118960 Psat7g201680 Psat7g201760
